A KEGG organism pathway
Organism: Poeciliopsis prolifica (blackstripe livebearer) (Eukaryotes > Animals > Fishes > other Teleostei)
Derived from the reference map by orthology, which does not show that the pathway is active here.

Reaction sequence 1:
Step 1: Propanoyl-CoA => (S)-Methylmalonyl-CoA. ATP + Propanoyl-CoA + HCO3- <=> ADP + Orthophosphate + (S)-Methylmalonyl-CoA (R01859, EC 6.4.1.3). Catalysed by propionyl-CoA carboxylase alpha subunit: pcca (129356551); propionyl-CoA carboxylase beta subunit: pccb (129365274).
Step 2: (S)-Methylmalonyl-CoA <=> (R)-Methylmalonyl-CoA. (R)-Methylmalonyl-CoA <=> (S)-Methylmalonyl-CoA (R02765, EC 5.1.99.1). Catalysed by methylmalonyl-CoA/ethylmalonyl-CoA epimerase: mcee (129369447).
Step 3: (R)-Methylmalonyl-CoA <=> Succinyl-CoA (R00833, EC 5.4.99.2). Catalysed by methylmalonyl-CoA mutase: mmut (129368961).

Reaction sequence 2 (genes listed for only part of it):
Step 1: Propanoyl-CoA <=> Propenoyl-CoA. Electron-transferring flavoprotein + Propanoyl-CoA <=> Reduced electron-transferring flavoprotein + Propenoyl-CoA (R04432, EC 1.3.8.1). Catalysed by butyryl-CoA dehydrogenase: acads (129379774). Alternatively: Propanoyl-CoA + Oxygen <=> Propenoyl-CoA + Hydrogen peroxide (R12356, EC 1.3.3.6). Catalysed by acyl-CoA oxidase: acox3 (129378153).
Step 2: Propenoyl-CoA <=> 3-Hydroxypropionyl-CoA. 3-Hydroxypropionyl-CoA <=> Propenoyl-CoA + H2O (R03045, EC 4.2.1.17). Catalysed by enoyl-CoA hydratase: echs1 (129360088); enoyl-CoA hydratase / 3-hydroxyacyl-CoA dehydrogenase / 3,2-trans-enoyl-CoA isomerase: ehhadh (129361486); enoyl-CoA hydratase / long-chain 3-hydroxyacyl-CoA dehydrogenase: hadhab (129365427).
Step 3: 3-Hydroxypropionyl-CoA => 3-Hydroxypropanoate. Reaction R03158. No gene is listed for this step.
Step 4: 3-Hydroxypropanoate <=> 3-Oxopropanoate. Reaction R01608. No gene is listed for this step.
Step 5: 3-Oxopropanoate => Acetyl-CoA. 3-Oxopropanoate + CoA + NAD+ <=> Acetyl-CoA + CO2 + NADH + H+ (R00705, EC 1.2.1.18, 1.2.1.27). Catalysed by malonate-semialdehyde dehydrogenase (acetylating) / methylmalonate-semialdehyde dehydrogenase: aldh6a1 (129365530), 129369028. Alternatively: 3-Oxopropanoate + CoA + NADP+ <=> Acetyl-CoA + CO2 + NADPH + H+ (R00706, EC 1.2.1.18). Catalysed by malonate-semialdehyde dehydrogenase (acetylating) / methylmalonate-semialdehyde dehydrogenase: aldh6a1, 129369028.

Further reactions:
- Propanoyl-CoA <=> Propionyladenylate. Propionyladenylate + CoA <=> AMP + Propanoyl-CoA (R00926, EC 6.2.1.1, 6.2.1.17). Catalysed by acetyl-CoA synthetase: acss1 (129351223), 129356245, 129377183, acss2l (129378051); propionyl-CoA synthetase: acss3 (129351503).
- Propionyladenylate <=> Propanoate. ATP + Propanoate <=> Diphosphate + Propionyladenylate (R01354, EC 6.2.1.1, 6.2.1.17). Catalysed by acetyl-CoA synthetase: acss1, 129356245, 129377183, acss2l; propionyl-CoA synthetase: acss3.
- Thiamin diphosphate + 2-Oxobutanoate => 2-(alpha-Hydroxypropyl)thiamine diphosphate. 2-Oxobutanoate + Thiamin diphosphate <=> 2-(alpha-Hydroxypropyl)thiamine diphosphate + CO2 (R10996, EC 1.2.4.4). Catalysed by 2-oxoisovalerate dehydrogenase E1 component subunit alpha: bckdha (129359212); 2-oxoisovalerate dehydrogenase E1 component subunit beta: bckdhb (129367648).
- 2-(alpha-Hydroxypropyl)thiamine diphosphate + Enzyme N6-(lipoyl)lysine <=> Enzyme N6-(S-propyldihydrolipoyl)lysine + Thiamin diphosphate (R10997, EC 1.2.4.4). Catalysed by 2-oxoisovalerate dehydrogenase E1 component subunit alpha: bckdha; 2-oxoisovalerate dehydrogenase E1 component subunit beta: bckdhb.
- Enzyme N6-(S-propyldihydrolipoyl)lysine => Enzyme N6-(dihydrolipoyl)lysine + Propanoyl-CoA. Propanoyl-CoA + Enzyme N6-(dihydrolipoyl)lysine <=> CoA + Enzyme N6-(S-propyldihydrolipoyl)lysine (R10998, EC 2.3.1.168). Catalysed by 2-oxoisovalerate dehydrogenase E2 component (dihydrolipoyl transacylase): dbt (129369642).
- Enzyme N6-(dihydrolipoyl)lysine => Enzyme N6-(lipoyl)lysine. Enzyme N6-(dihydrolipoyl)lysine + NAD+ <=> Enzyme N6-(lipoyl)lysine + NADH + H+ (R07618, EC 1.8.1.4). Catalysed by dihydrolipoyl dehydrogenase: dldh (129353400).
- beta-Alanine <=> 3-Oxopropanoate. beta-Alanine + 2-Oxoglutarate <=> 3-Oxopropanoate + L-Glutamate (R00908, EC 2.6.1.19). Catalysed by 4-aminobutyrate aminotransferase / (S)-3-amino-2-methylpropionate transaminase: abat (129363873).
- Acetyl-CoA => Malonyl-CoA. ATP + Acetyl-CoA + HCO3- <=> ADP + Orthophosphate + Malonyl-CoA (R00742, EC 6.4.1.2). Catalysed by acetyl-CoA carboxylase / biotin carboxylase 2: acacb (129371940); acetyl-CoA carboxylase / biotin carboxylase 1: 129368413.
- Malonyl-CoA => Acetyl-CoA. Malonyl-CoA <=> Acetyl-CoA + CO2 (R00233, EC 4.1.1.9). Catalysed by malonyl-CoA decarboxylase: mlycd (129366300).
- (S)-Methylmalonyl-CoA => Propanoyl-CoA. (S)-Methylmalonyl-CoA <=> Propanoyl-CoA + CO2 (R00923, EC 4.1.1.-). Catalysed by ethylmalonyl-CoA/methylmalonyl-CoA decarboxylase: echdc1 (129367405).
- (S)-Methylmalonate semialdehyde => Propanoyl-CoA. (S)-Methylmalonate semialdehyde + CoA + NAD+ <=> Propanoyl-CoA + CO2 + NADH + H+ (R00935, EC 1.2.1.27). Catalysed by malonate-semialdehyde dehydrogenase (acetylating) / methylmalonate-semialdehyde dehydrogenase: aldh6a1, 129369028.
- Succinate <=> Succinyl-CoA. GTP + Succinate + CoA <=> GDP + Orthophosphate + Succinyl-CoA (R00432, EC 6.2.1.4). Catalysed by succinyl-CoA synthetase alpha subunit: suclg1 (129367202); succinyl-CoA synthetase beta subunit: suclg2 (129358354), 129361488, 129379289.
- 2-Hydroxybutanoic acid <=> 2-Oxobutanoate. 2-Hydroxybutanoic acid + NAD+ <=> 2-Oxobutanoate + NADH + H+ (R01000, EC 1.1.1.27). Catalysed by L-lactate dehydrogenase: ldhba (129354766), ldha (129360596), ldhbb (129366039).

This pathway is Propanoate metabolism - Poeciliopsis prolifica (blackstripe livebearer).
KEGG pathway pprl00640
Class: Metabolism > Carbohydrate metabolism

Modules complete in this genome:
- Propanoyl-CoA metabolism, propanoyl-CoA => succinyl-CoA (M00741)
